7-cyano-7-deazaguanine biosynthesis in Brevundimonas lenta

Class: Purine metabolism. Proteins placed by automatic annotation (unreviewed entries).

Member: 6-carboxytetrahydropterin synthase (EC 4.1.2.50). Genes: GGR12_002316 (A0A7W6NQS9)
  7,8-dihydroneopterin 3'-triphosphate + H2O = 6-carboxy-5,6,7,8-tetrahydropterin + triphosphate + acetaldehyde + 2 H(+) [RHEA:27966]
Member: 7-carboxy-7-deazaguanine synthase (EC 4.3.99.3). Genes: queE (GGR12_002317, A0A7W6JE67)
  6-carboxy-5,6,7,8-tetrahydropterin + H(+) = 7-carboxy-7-carbaguanine + NH4(+) [RHEA:27974]
Member: 7-cyano-7-deazaguanine synthase (EC 6.3.4.20). Genes: queC (GGR12_002318, A0A7W6JE58)
  7-carboxy-7-carbaguanine + NH4(+) + 2 ATP = 7-cyano-7-carbaguanine + 2 AMP + 2 diphosphate + 2 H(+) [RHEA:27982]
